# Pyruvate metabolism - Ips typographus (European spruce bark beetle)
KEGG pathway ity00620
Organism: Ips typographus (European spruce bark beetle)
The steps and any description are KEGG's general ones. This genome's genes are matched to them by orthology.
Only part of this genome's gene assignments is listed here.
Class: Metabolism > Carbohydrate metabolism

Reactions:
- Pyruvate + Thiamin diphosphate => 2-(alpha-Hydroxyethyl)thiamine diphosphate. Pyruvate + Thiamin diphosphate <=> 2-(alpha-Hydroxyethyl)thiamine diphosphate + CO2 (R00014, EC 1.2.4.1). Catalysed by pyruvate dehydrogenase E1 component subunit beta: Pdhb (145730984).
- 2-(alpha-Hydroxyethyl)thiamine diphosphate + Enzyme N6-(lipoyl)lysine <=> [Dihydrolipoyllysine-residue acetyltransferase] S-acetyldihydrolipoyllysine + Thiamin diphosphate (R03270, EC 1.2.4.1). Catalysed by pyruvate dehydrogenase E1 component subunit beta: Pdhb.
- Enzyme N6-(dihydrolipoyl)lysine <=> Enzyme N6-(lipoyl)lysine. Enzyme N6-(dihydrolipoyl)lysine + NAD+ <=> Enzyme N6-(lipoyl)lysine + NADH + H+ (R07618, EC 1.8.1.4). Catalysed by dihydrolipoyl dehydrogenase: 145736167.
- Oxaloacetate <=> (S)-Malate. (S)-Malate + NAD+ <=> Oxaloacetate + NADH + H+ (R00342, EC 1.1.1.37). Catalysed by malate dehydrogenase: Mdh2 (145726232).
- Acetate <=> Acetyl adenylate. ATP + Acetate <=> Diphosphate + Acetyl adenylate (R00316, EC 6.2.1.1). Catalysed by acetyl-CoA synthetase: AcCoAS (145731926).
- Acetyl adenylate <=> Acetyl-CoA. Acetyl adenylate + CoA <=> AMP + Acetyl-CoA (R00236, EC 6.2.1.1). Catalysed by acetyl-CoA synthetase: AcCoAS.
- Pyruvate => Oxaloacetate. ATP + Pyruvate + HCO3- <=> ADP + Orthophosphate + Oxaloacetate (R00344, EC 6.4.1.1). Catalysed by pyruvate carboxylase: PCB (145735544).
- (S)-Malate <=> Fumarate. (S)-Malate <=> Fumarate + H2O (R01082, EC 4.2.1.2). Catalysed by fumarate hydratase, class II: 145733726.
- Ethanol <=> Acetaldehyde. Ethanol + NADP+ <=> Acetaldehyde + NADPH + H+ (R00746, EC 1.1.1.2). Catalysed by alcohol dehydrogenase (NADP+): 145729123.
- Ethanol <=> Acetaldehyde. Ethanol + NAD+ <=> Acetaldehyde + NADH + H+ (R00754, EC 1.1.1.1). Catalysed by S-(hydroxymethyl)glutathione dehydrogenase / alcohol dehydrogenase: Fdh (145733076).
- (R)-Lactaldehyde <=> Methylglyoxal. (R)-Lactaldehyde + NAD+ <=> Methylglyoxal + NADH + H+ (R02527, EC 1.1.1.79). Catalysed by glyoxylate/hydroxypyruvate reductase: 145725944.
